Mogibacterium pumilum ATCC 700696
=================================

Carbohydrate-active enzymes of this genome, by CAZy family (locus or protein name [GenBank protein]).
Taxonomy ID: 86332
Lineage: cellular organisms; Bacteria; Bacillati; Bacillota; Clostridia; Peptostreptococcales; Anaerovoracaceae; Mogibacterium
Glycoside Hydrolases (GH) in 5 proteins; GlycosylTransferases (GT) in 7 proteins

GH25 (3): AXF17_07205 [ASS38209.1]; AXF17_03945 [ASS37687.1]; AXF17_01965 (fragment) [ASS37354.1]
GH73 (1): AXF17_06280 [ASS38067.1]
GH166 (1): AXF17_08255 [ASS38385.1]
GT4 (3): AXF17_04195 [ASS37730.1]; AXF17_01880 [ASS38489.1]; AXF17_01930 [ASS37347.1]
GT28 (1): AXF17_05020 [ASS37869.1]
GT51 (2): AXF17_05730 [ASS37973.1]; AXF17_05335 [ASS37910.1]
GT119 (1): AXF17_05015 [ASS38533.1]